Pathway: Integrated stress response (ISR) signaling pathway - Clostridiales bacterium FE2010
KEGG pathway cbaf04156
Organism: Clostridiales bacterium FE2010 (Prokaryotes > Bacteria > Clostridia > unclassified Eubacteriales)
The steps and any description are KEGG's general ones. This genome's genes are matched to them by orthology.
Only part of this genome's gene assignments is listed here.
Class: Cellular Processes > Cell growth and death

Genes:
  dnaK (JS518_03980): molecular chaperone DnaK [K04043]
  dnaK (JS518_05475): molecular chaperone DnaK [K04043]
  groL (JS518_04000): chaperonin GroEL [K04077; EC 5.6.1.7]
  htpG (JS518_13135): molecular chaperone HtpG [K04079]
